Glutathione metabolism in Eulacestoma nigropectus

Class: Sulfur metabolism. Proteins placed by automatic annotation (unreviewed entries).

Member: glutathione gamma-glutamate hydrolase (EC 3.4.19.13); gamma-glutamyltransferase (EC 2.3.2.2). Genes: Ggt1 (EULNIG_R04816, A0A7K8DDH1)
  an S-substituted glutathione + H2O = an S-substituted L-cysteinylglycine + L-glutamate [RHEA:59468]
  glutathione + H2O = L-cysteinylglycine + L-glutamate [RHEA:28807]
  an N-terminal (5-L-glutamyl)-[peptide] + an alpha-amino acid = 5-L-glutamyl amino acid + an N-terminal L-alpha-aminoacyl-[peptide] [RHEA:23904]
Member: glutathione gamma-glutamate hydrolase (EC 3.4.19.13); gamma-glutamyltransferase (EC 2.3.2.2); leukotriene-C4 hydrolase (EC 3.4.19.14). Genes: Ggt5 (EULNIG_R05177, A0A7K8CLA4)
  an S-substituted glutathione + H2O = an S-substituted L-cysteinylglycine + L-glutamate [RHEA:59468]
  glutathione + H2O = L-cysteinylglycine + L-glutamate [RHEA:28807]
  an N-terminal (5-L-glutamyl)-[peptide] + an alpha-amino acid = 5-L-glutamyl amino acid + an N-terminal L-alpha-aminoacyl-[peptide] [RHEA:23904]
  leukotriene C4 + H2O = leukotriene D4 + L-glutamate [RHEA:31563]
  S-[(2E,6E,10E)-geranylgeranyl]-L-glutathione + H2O = S-[(2E,6E,10E)-geranylgeranyl]-L-cysteinylglycine + L-glutamate [RHEA:65120]
